A KEGG organism pathway
Organism: Pimephales promelas (fathead minnow) (Eukaryotes > Animals > Fishes > Cypriniformes)
Genes are placed on KEGG's reference pathway by orthology. The organism may not use every step.

## Interactions and regulation (reference wiring, genes placed by orthology)
Key: -> activation, -| inhibition, => induced expression, =| repressed expression, --- binding, -+- dissociation, ..> indirect effect, -/- lost interaction, ... state change.
The complex of atrip + atr phosphorylates fancm, fanca, fancg and fanci
fancm --- faap24; cenpx
faap24 --- telo2
telo2 -> atr
usp1 -| fancl
The complex of fancm + fancg + fancl + faap100 + fanca + cenpx + fancc + faap24 + hes1/hes4 + fance + fancf ubiquitinates fanci and fancd2
fancd2 -> brca2; fan1
brca2 -> rad51
fan1 -> the complex of mlh1 + pms2
the complex of blm + rmi1 + rmi2 + top3b/top3a --- fancm; rpa1/rpa2/rpa3
brip1 --- the complex of palb2 + brca2
brip1 -> the complex of mlh1 + pms2
the complex of palb2 + brca2 -> rad51c

## Genes
rev3l (120476168): DNA polymerase zeta [K02350; EC 2.7.7.7]
top3b (120470248): DNA topoisomerase III [K03165; EC 5.6.2.1]
top3a (120490229): DNA topoisomerase III [K03165; EC 5.6.2.1]
polh (120492250): DNA polymerase eta [K03509; EC 2.7.7.7]
poli (120469497): DNA polymerase iota [K03510; EC 2.7.7.7]
polk (120461659): DNA polymerase kappa [K03511; EC 2.7.7.7]
rev1 (120467123): DNA repair protein REV1 [K03515; EC 2.7.7.-]
rad51 (120460316): DNA repair protein RAD51 homolog 1 [K04482]
hes1 (120460059): hairy-related 6 [K06054]
hes4 (120463831): hairy-related 9 [K06054]
atr (120482813): serine/threonine-protein kinase ATR [K06640; EC 2.7.11.1]
rpa1 (120478669): replication protein A 70 kDa DNA-binding subunit [K07466]
mlh1 (120479803): DNA mismatch repair protein MLH1 [K08734]
brca2 (120478925): breast cancer type 2 susceptibility protein [K08775]
mus81 (120469973): crossover junction endonuclease MUS81 [K08991; EC 3.1.22.-]
slx4 (120495388): structure-specific endonuclease subunit SLX4 (BTB/POZ domain-containing protein 12) [K10484]
fancl (120479643): E3 ubiquitin-protein ligase FANCL [K10606; EC 2.3.2.27]
rpa2 (120462676): replication factor A2 [K10739]
rpa2 (120462698): replication factor A2 [K10739]
rpa3 (120485316): replication factor A3 [K10740]
rpa3 (120485317): replication factor A3 [K10740]
ercc4 (120488813): DNA excision repair protein ERCC-4 [K10848; EC 3.1.-.-]
ercc1 (120467266): DNA excision repair protein ERCC-1 [K10849]
pms2 (120490730): DNA mismatch repair protein PMS2 [K10858]
rad51c (120482567): RAD51-like protein 2 [K10870]
eme1 (120471564): crossover junction endonuclease EME1 [K10882; EC 3.1.22.-]
fanca (120478388): fanconi anemia group A protein [K10888]
fancc (120484646): fanconi anemia group C protein [K10890]
fancd2 (120491614): fanconi anemia group D2 protein [K10891]
fance (120469068): fanconi anemia group E protein [K10892]
fancf (120468182): fanconi anemia group F protein [K10893]
fancg (120461809): fanconi anemia group G protein [K10894]
fanci (120475337): fanconi anemia group I protein [K10895]
fancm (120477694): fanconi anemia group M protein [K10896]
palb2 (120463518): partner and localizer of BRCA2 [K10897]
faap24 (120468065): fanconi anemia-associated protein [K10898]
blm (120487734): bloom syndrome protein [K10901; EC 5.6.2.4]
atrip (120492803): ATR interacting protein [K10905]
rmi1 (120481096): RecQ-mediated genome instability protein 1 [K10990]
faap100 (120474516): fanconi anemia core complex 100 kDa subunit [K10993]
telo2 (120479832): telomere length regulation protein TEL2 homolog [K11137]
usp1 (120493066): ubiquitin carboxyl-terminal hydrolase 1 [K11832; EC 3.4.19.12]
slx1b (120477940): structure-specific endonuclease subunit SLX1 [K15078; EC 3.6.1.-]
cenpx (120476225): centromere protein X [K15360]
brip1 (120478884): fanconi anemia group J protein [K15362; EC 5.6.2.3]
fan1 (120487865): fanconi-associated nuclease 1 [K15363; EC 3.1.21.-, 3.1.4.1]
rmi2 (120489599): RecQ-mediated genome instability protein 2 [K15365]
poln (120487612): DNA polymerase nu [K16618; EC 2.7.7.7]

Name of this pathway: Fanconi anemia pathway - Pimephales promelas (fathead minnow)
KEGG pathway pprm03460
Class: Genetic Information Processing > Replication and repair
